Organism: Arabidopsis halleri
Source: AhalleriCyc enzyme list, placed on PMN pathways by enzyme name (computationally predicted pathway/genome database)

Steps:
1. glycerone phosphate + NAD(P)H + H+ => sn-glycerol 3-phosphate + NAD(P)+ (EC 1.1.1.94)
   no enzyme is linked to this step in the database
2. an acyl-CoA + sn-glycerol 3-phosphate => a 2-lysophosphatidate + coenzyme A (EC 2.3.1.15)
   enzyme: acyl-CoA:sn-glycerol-3-phosphate 1-O-acyltransferase, encoded by Ah6G42350, Ah133U00050, Ah1G00460, Ah1G01550, Ah8G27380, Ah1G06610, Ah4G25380, Ah1G37400, Ah3G12650, Ah1G48570, Ah6G44250, Ah6G06200
3. an acyl-CoA + a 2-lysophosphatidate => a phosphatidate + coenzyme A (EC 2.3.1.51)
   enzyme: acyl-CoA:1-acyl-sn-glycerol-3-phosphate 2-O-acyltransferase, encoded by Ah2G26510, Ah3G22820, Ah7G17240, Ah5G28420, Ah1G49690, Ah1G49710
4. CTP + a phosphatidate + H+ => a CDP-diacylglycerol + diphosphate (EC 2.7.7.41)
   enzyme: CTP:phosphatidate cytidyltransferase, encoded by Ah7G14110, Ah7G19320, Ah4G34540, Ah5G16260, Ah5G32060, Ah2G03520
5. a CDP-diacylglycerol + sn-glycerol 3-phosphate => CMP + a phosphatidylglycerophosphate + H+ (EC 2.7.8.5)
   enzyme: phosphatidylglycerophosphate synthase, encoded by Ah4G26830, Ah5G25350
6. a phosphatidylglycerophosphate + H2O => a phosphatidylglycerol + phosphate (EC 3.1.3.27)
   enzyme: phosphatidylglycerophosphatase, encoded by Ah70U00070, Ah5G29810

Genes (28): Ah6G42350, Ah133U00050, Ah1G00460, Ah1G01550, Ah8G27380, Ah1G06610, Ah4G25380, Ah1G37400, Ah3G12650, Ah1G48570, Ah6G44250, Ah6G06200, Ah2G26510, Ah3G22820, Ah7G17240, Ah5G28420, Ah1G49690, Ah1G49710, Ah7G14110, Ah7G19320, Ah4G34540, Ah5G16260, Ah5G32060, Ah2G03520, Ah4G26830, Ah5G25350, Ah70U00070, Ah5G29810

The pathway described above is: phosphatidylglycerol biosynthesis II (non-plastidic)

Identifier: PWY4FS-8
Pathway class: Phosphatidylglycerol Biosynthesis
Sub-pathways: CDP-diacylglycerol biosynthesis I
Evidence in the reference record: computational

Summary (from the reference record of this pathway):
The biosynthesis of phosphatidylglycerol occurs at three subcellular locations, chloroplast, mitochondrion and ER. The chloroplastidic pathway (phosphatidylglycerol biosynthesis I (plastidic)) utilizes acyl-ACP as the acyl-donor [PMID 16774646], whereas the non-chloroplastidic pathway (depicted here) uses acyl-CoA as the acyl-donor.
